Multi-process regulation > Rop-GTPase regulatory system > small GTPase (ROP)
Punica granatum, MapMan bin assignment (PLAZA 5.0)

Identifier: 27.4.1
Parent bin: Multi-process regulation > Rop-GTPase regulatory system

Genes assigned to this bin (9):
PGR004G1745, PGR004G2442, PGR044G1791, PGR083G0154, PGR102G1007, PGR119G1692, PGR142G1128, PGR142G2151, PGR142G4154
